# Styrene degradation - Chryseobacterium carnipullorum
KEGG pathway ccau00643
Organism: Chryseobacterium carnipullorum (Prokaryotes > Bacteria > Bacteroidota > Chryseobacterium)
Projected from a reference pathway through KEGG orthologs, so not all of it need apply to this organism.
Class: Metabolism > Xenobiotics biodegradation and metabolism

## Reactions
  Homogentisate => 4-Maleylacetoacetate. Homogentisate + Oxygen <=> 4-Maleylacetoacetate (R02519, EC 1.13.11.5). Catalysed by homogentisate 1,2-dioxygenase: EG346_00730.
  4-Fumarylacetoacetate => Fumarate + Acetoacetate. Acetoacetate + Fumarate <=> 4-Fumarylacetoacetate + H2O (R01364, EC 3.7.1.2). Catalysed by fumarylacetoacetase: fahA (EG346_00755).
